Amino sugar and nucleotide sugar metabolism in Takifugu rubripes
Subsystem of Path2Models BMID000000141467, a genome-scale metabolic model of Takifugu rubripes. It holds 46 reactions and 50 genes.
The model assigns no subsystems; reactions are grouped by the KEGG pathway of their KEGG reaction, so a group may be only a fragment of its pathway. Arrows are two-way because the pipeline did not curate directions.

1. UDP-glucose:NAD+ 6-oxidoreductase, EC 1.1.1.22
   H2O + UDP-D-glucose(2-) + 2 NAD(+) <=> 3 H(+) + 2 NADH(2-) + UDP-alpha-D-glucuronate(3-)  (intracellular)
   Genes: ugdh
   KEGG R00286

2. NADH:ferricytochrome-b5 oxidoreductase, EC 1.6.2.2
   2 ferrocytochrome b5 + NAD(+) <=> NADH(2-) + 2 ferricytochrome b5  (intracellular)
   Genes: cyb5r2 or LOC101071384
   KEGG R00100

3. CMP-N-acetylneuraminate,ferrocytochrome-b5:oxygen oxidoreductase (N-acetyl-hydroxylating), EC 1.14.18.2
   2 H(+) + 2 ferrocytochrome b5 + CMP-N-acetyl-beta-neuraminate + dioxygen <=> 2 ferricytochrome b5 + H2O + CMP-N-glycoloyl-beta-neuraminate(2-)  (intracellular)
   Genes: LOC777967
   KEGG R01115

4. N-acetylneuraminate,ferrocytochrome-b5:oxygen oxidoreductase (N-acetyl-hydroxylating), EC 1.14.18.2
   2 H(+) + 2 ferrocytochrome b5 + N-acetylneuraminate + dioxygen <=> 2 ferricytochrome b5 + H2O + N-glycoloylneuraminate  (intracellular)
   Genes: LOC777967
   KEGG R01803

5. CTP:N-glycoloylneuraminate cytidylyltransferase, EC 2.7.7.43
   H(+) + diphosphate(3-) + CMP-N-glycoloyl-beta-neuraminate(2-) <=> N-glycoloylneuraminate + CTP(3-)  (intracellular)
   Genes: cmasa
   KEGG R04215

6. CTP:N-acetylneuraminate cytidylyltransferase, EC 2.7.7.43
   H(+) + diphosphate(3-) + CMP-N-acetyl-beta-neuraminate <=> N-acetylneuraminate + CTP(3-)  (intracellular)
   Genes: cmasa
   KEGG R01117

7. N-Acetylneuraminate 9-phosphate phosphohydrolase, EC 3.1.3.29
   H2O + N-acetylneuraminate-9-phosphate <=> N-acetylneuraminate + phosphate  (intracellular)
   Genes: nanp
   KEGG R01805

8. phosphoenolpyruvate:N-acetyl-D-mannosamine C-(1-carboxyvinyl)transferase (phosphate-hydrolysing, 2-carboxy-2-oxoethyl-forming), EC 2.5.1.56, 4.1.3.19
   H2O + N-acetyl-alpha-D-mannosamine + phosphoenolpyruvate <=> N-acetylneuraminate + phosphate  (intracellular)
   Genes: nansa
   KEGG R01804

9. D-Mannitol:NAD+ 2-oxidoreductase, EC 4.1.3.3
   pyruvate + N-acetyl-alpha-D-mannosamine <=> N-acetylneuraminate  (intracellular)
   Genes: npl
   KEGG R01811

10. UDP-D-glucuronate carboxy-lyase (UDP-D-xylose-forming), EC 4.1.1.35
   H(+) + UDP-alpha-D-glucuronate(3-) <=> CO(2) + UDP-alpha-D-xylose  (intracellular)
   Genes: uxs1
   KEGG R01384

11. ATP:D-glucuronate 1-phosphotransferase, EC 2.7.1.43
   H(+) + 1-phosphonato-alpha-D-glucuronate(3-) + ADP <=> D-glucopyranuronate + ATP  (intracellular)
   Genes: gkup
   KEGG R01476

12. GTP:beta-L-fucose-1-phosphate guanylyltransferase, EC 2.7.7.30
   H(+) + beta-L-fucose 1-phosphate(2-) + GTP <=> diphosphate(3-) + GDP-beta-L-fucose(2-)  (intracellular)
   Genes: fpgt
   KEGG R01951

13. GDP-L-fucose:NADP+ 4-oxidoreductase (3,5-epimerizing), EC 1.1.1.271
   H(+) + GDP-4-dehydro-6-deoxy-alpha-D-mannose(2-) + NADPH <=> GDP-beta-L-fucose(2-) + NADP(+)  (intracellular)
   Genes: LOC101063721 or gfus.1
   KEGG R05692

14. UTP:alpha-D-glucose-1-phosphate uridylyltransferase, EC 2.7.7.9
   H(+) + diphosphate(3-) + UDP-D-glucose(2-) <=> H(+) + UTP (3-) + alpha-D-glucose 1-phosphate(2-)  (intracellular)
   Genes: ugp2b
   KEGG R00289

15. alpha-D-Glucose 1-phosphate 1,6-phosphomutase, EC 5.4.2.10, 5.4.2.2, 5.4.2.5, 5.4.2.6, 5.4.2.8
   alpha-D-glucose 6-phosphate(2-) <=> alpha-D-glucose 1-phosphate(2-)  (intracellular)
   Genes: pgm1 or pgm2
   KEGG R00959

16. UDP-glucose:alpha-D-galactose-1-phosphate uridylyltransferase, EC 2.7.7.12
   alpha-D-galactose 1-phosphate(2-) + UDP-D-glucose(2-) <=> alpha-D-glucose 1-phosphate(2-) + UDP-alpha-D-galactose  (intracellular)
   Genes: galt
   KEGG R00955

17. UDP-glucose 4-epimerase, EC 5.1.3.2
   UDP-D-glucose(2-) <=> UDP-alpha-D-galactose  (intracellular)
   Genes: gale
   KEGG R00291

18. UTP:alpha-D-galactose-1-phosphate uridylyltransferase, EC 2.7.7.10
   H(+) + diphosphate(3-) + UDP-alpha-D-galactose <=> H(+) + UTP (3-) + alpha-D-galactose 1-phosphate(2-)  (intracellular)
   Genes: galt
   KEGG R00502

19. ATP:D-galactose 1-phosphotransferase, EC 2.7.1.6
   H(+) + alpha-D-galactose 1-phosphate(2-) + ADP <=> ATP + D-galactopyranose  (intracellular)
   Genes: galk2
   KEGG R01092

20. UTP:N-acetyl-alpha-D-glucosamine-1-phosphate uridylyltransferase, EC 2.7.7.23
   H(+) + diphosphate(3-) + UDP-N-acetyl-alpha-D-glucosamine(2-) <=> H(+) + UTP (3-) + N-acetyl-alpha-D-glucosamine 1-phosphate(2-)  (intracellular)
   Genes: uap1l1 or uap1
   KEGG R00416

21. N-Acetyl-D-glucosamine 1-phosphate 1,6-phosphomutase, EC 5.4.2.3
   N-acetyl-D-glucosamine 6-phosphate <=> N-acetyl-alpha-D-glucosamine 1-phosphate(2-)  (intracellular)
   Genes: pgm3
   KEGG R08193

22. GTP:alpha-D-mannose-1-phosphate guanylyltransferase, EC 2.7.7.13
   H(+) + GTP + alpha-D-mannose 1-phosphate(2-) <=> diphosphate(3-) + GDP-alpha-D-mannose  (intracellular)
   Genes: gmppaa or gmppb
   KEGG R00885

23. GDP-mannose 4,6-hydro-lyase (GDP-4-dehydro-6-deoxy-D-mannose-forming), EC 4.2.1.47
   H2O + GDP-4-dehydro-6-deoxy-alpha-D-mannose(2-) <=> GDP-alpha-D-mannose  (intracellular)
   Genes: gmds
   KEGG R00888

24. GDP:D-mannose-1-phosphate guanylyltransferase, EC 2.7.7.22
   H(+) + GDP-alpha-D-mannose + phosphate <=> H(+) + GDP(2-) + alpha-D-mannose 1-phosphate(2-)  (intracellular)
   Genes: gmppaa or gmppb
   KEGG R00883

25. D-mannose 6-phosphate 1,6-phosphomutase, EC 5.4.2.8
   alpha-D-mannose 1-phosphate(2-) <=> D-mannopyranose 6-phosphate(2-)  (intracellular)
   Genes: LOC101065689 or pmm1
   KEGG R01818

26. ATP:D-mannose 6-phosphotransferase, EC 2.7.1.1, 2.7.1.7
   H(+) + D-mannopyranose 6-phosphate(2-) + ADP <=> D-mannopyranose + ATP  (intracellular)
   Genes: LOC101067477 or LOC101067705 or hk2 or LOC101074095
   KEGG R01326

27. Protein-N(pai)-phosphohistidine:sugar N(pai)-phosphotransferase, EC 2.7.1.69
   2 H(+) + D-mannopyranose 6-phosphate(2-) + Protein histidine <=> D-mannopyranose + Protein N(pi)-phospho-L-histidine  (intracellular)
   Genes: LOC101067477 or LOC101067705 or hk2 or LOC101074095
   KEGG R02630

28. D-mannose-6-phosphate aldose-ketose-isomerase, EC 5.3.1.8
   beta-D-fructofuranose 6-phosphate(2-) <=> D-mannopyranose 6-phosphate(2-)  (intracellular)
   Genes: mpi
   KEGG R00772, R01819

29. ATP:6-deoxy-L-galactose 1-phosphotransferase, EC 2.7.1.52
   H(+) + beta-L-fucose 1-phosphate(2-) + ADP <=> ATP + L-fucose  (intracellular)
   Genes: fcsk
   KEGG R03161

30. D-Mannitol:NAD+ 2-oxidoreductase, EC 2.7.1.59
   H(+) + N-acetyl-D-glucosamine 6-phosphate + ADP <=> N-acetyl-D-glucosamine + ATP  (intracellular)
   Genes: nagk
   KEGG R01201

31. D-Mannitol:NAD+ 2-oxidoreductase, EC 5.-.-.-, 5.1.3.8
   N-acetyl-alpha-D-mannosamine <=> N-acetyl-D-glucosamine  (intracellular)
   Genes: renbp
   KEGG R01207

32. chitobiose N-acetylglucosaminohydrolase, EC 3.2.1.52
   N,N'-diacetylchitobiose + H2O <=> 2 N-acetyl-D-glucosamine  (intracellular)
   Genes: hexb
   KEGG R00022, R06141

33. D-Mannitol:NAD+ 2-oxidoreductase, EC 3.2.1.14
   H2O + chitin <=> N-acetyl-D-glucosamine + chitin  (intracellular)
   Genes: LOC101065506 or LOC101069098
   KEGG R01206, R06081

34. [1,4-(N-Acetyl-beta-D-glucosaminyl)]n glycanohydrolase, EC 3.2.1.14
   H2O + chitin <=> N-acetyl-D-glucosaminide + chitin  (intracellular)
   Genes: LOC101065506 or LOC101069098
   KEGG R02334, R06082

35. UDP-N-acetyl-D-glucosamine 2-epimerase, EC 3.2.1.-, 3.2.1.183, 5.1.3.14
   H2O + UDP-N-acetyl-alpha-D-glucosamine(2-) <=> H(+) + UDP + N-acetyl-alpha-D-mannosamine  (intracellular)
   Genes: gne
   KEGG R00414

36. ATP:N-acyl-D-mannosamine 6-phosphotransferase, EC 2.7.1.59, 2.7.1.60
   H(+) + N-acetyl-D-mannosamine-6-phosphate + ADP <=> ATP + N-acetyl-alpha-D-mannosamine  (intracellular)
   Genes: gne
   KEGG R02705

37. phosphoenolpyruvate:N-acetyl-D-mannosamine-6-phosphate C-(1-carboxyvinyl)transferase (phosphate-hydrolysing, 2-carboxy-2-oxoethyl-forming), EC 2.5.1.56, 2.5.1.57
   N-acetyl-D-mannosamine-6-phosphate + H2O + phosphoenolpyruvate <=> N-acetylneuraminate-9-phosphate + phosphate  (intracellular)
   Genes: nansa
   KEGG R04435

38. N-Acetyl-D-glucosamine-6-phosphate amidohydrolase, EC 3.5.1.25
   H2O + N-acetyl-D-glucosamine 6-phosphate <=> acetate + 2-ammonio-2-deoxy-D-glucopyranose 6-phosphate(1-)  (intracellular)
   Genes: amdhd2
   KEGG R02059

39. L-glutamine:D-fructose-6-phosphate isomerase (deaminating), EC 2.6.1.16
   L-glutamine zwitterion + beta-D-fructofuranose 6-phosphate(2-) <=> 2-ammonio-2-deoxy-D-glucopyranose 6-phosphate(1-) + L-glutamate  (intracellular)
   Genes: gfpt1 or gnpda1
   KEGG R00768

40. D-glucosamine-6-phosphate aminohydrolase (ketol isomerizing), EC 3.5.99.6
   H2O + 2-ammonio-2-deoxy-D-glucopyranose 6-phosphate(1-) <=> NH4(+) + beta-D-fructofuranose 6-phosphate(2-)  (intracellular)
   Genes: gnpda1 or gfpt1
   KEGG R00765

41. alpha-D-Glucose 6-phosphate ketol-isomerase, EC 5.3.1.9
   beta-D-fructofuranose 6-phosphate(2-) <=> alpha-D-glucose 6-phosphate(2-)  (intracellular)
   Genes: gpib or LOC101070622
   KEGG R02740

42. ATP:alpha-D-glucose 6-phosphotransferase, EC 2.7.1.1, 2.7.1.2
   H(+) + alpha-D-glucose 6-phosphate(2-) + ADP <=> ATP + alpha-D-glucose  (intracellular)
   Genes: gck or LOC101067477 or LOC101067705 or hk2 or LOC101074095 or g6pc1a.1 or g6pc1a.2 or adpgk or adpgk2
   KEGG R01786

43. Polyphosphate:D-glucose 6-phosphotransferase, EC 2.7.1.63
   an oligophosphate + alpha-D-glucose <=> an oligophosphate + alpha-D-glucose 6-phosphate(2-)  (intracellular)
   Genes: gck or LOC101067477 or LOC101067705 or hk2 or g6pc1a.1 or g6pc1a.2 or LOC101074095 or adpgk or adpgk2
   KEGG R02189

44. ATP:D-fructose 6-phosphotransferase, EC 2.7.1.1, 2.7.1.4
   H(+) + ADP + beta-D-fructofuranose 6-phosphate(2-) <=> beta-D-fructofuranose + ATP  (intracellular)
   Genes: LOC101067477 or LOC101067705 or hk2 or LOC101074095
   KEGG R00760, R00867

45. acetyl-CoA:D-glucosamine-6-phosphate N-acetyltransferase, EC 2.3.1.4
   H(+) + CoA + N-acetyl-D-glucosamine 6-phosphate <=> acetyl-CoA(4-) + 2-ammonio-2-deoxy-D-glucopyranose 6-phosphate(1-)  (intracellular)
   Genes: gnpnat1
   KEGG R02058

46. ATP:D-glucosamine 6-phosphotransferase, EC 2.7.1.1, 2.7.1.59, 2.7.1.8
   H(+) + 2-ammonio-2-deoxy-D-glucopyranose 6-phosphate(1-) + ADP <=> ATP + 2-ammonio-2-deoxy-D-glucopyranose  (intracellular)
   Genes: LOC101067477 or LOC101067705 or hk2 or LOC101074095
   KEGG R01961